# BGIOSGA001090 targets (part 3 of 10)

Organism: Oryza sativa Indica Group
Source: PlantRegMap
Method: promoter scan with the factor's binding motif, no further support

Genes with the motif in their promoter, continued:
BGIOSGA016661, BGIOSGA018085, BGIOSGA023934, BGIOSGA020191, BGIOSGA018824, BGIOSGA018454, BGIOSGA022587, BGIOSGA019650, BGIOSGA017648, BGIOSGA004458, BGIOSGA020894, BGIOSGA039570, BGIOSGA025640, BGIOSGA005285, BGIOSGA017761, BGIOSGA026667, BGIOSGA006005, BGIOSGA020553, BGIOSGA037714, BGIOSGA009227, BGIOSGA012714, BGIOSGA029713, BGIOSGA037656, BGIOSGA015349, BGIOSGA037060,
BGIOSGA032971, BGIOSGA009532, BGIOSGA017614, BGIOSGA015694, BGIOSGA022814, BGIOSGA005604, BGIOSGA034227, BGIOSGA007679, BGIOSGA033232, BGIOSGA014597, BGIOSGA023890, BGIOSGA017081, BGIOSGA024587, BGIOSGA005975, BGIOSGA016939, BGIOSGA022011, BGIOSGA027712, BGIOSGA019142, BGIOSGA035601, BGIOSGA022265, BGIOSGA017014, BGIOSGA035180, BGIOSGA011731, BGIOSGA040669, BGIOSGA007007,
BGIOSGA024447, BGIOSGA020752, BGIOSGA036559, BGIOSGA001453, BGIOSGA008987, BGIOSGA002188, BGIOSGA000582, BGIOSGA020766, BGIOSGA024679, BGIOSGA036924, BGIOSGA028580, BGIOSGA029749, BGIOSGA001981, BGIOSGA018835, BGIOSGA012154, BGIOSGA030517, BGIOSGA002130, BGIOSGA034690, BGIOSGA031748, BGIOSGA012434, BGIOSGA027885, BGIOSGA014297, BGIOSGA024443, BGIOSGA005651, BGIOSGA016663,
BGIOSGA031013, BGIOSGA009487, BGIOSGA018612, BGIOSGA007457, BGIOSGA026409, BGIOSGA020792, BGIOSGA021826, BGIOSGA036331, BGIOSGA005278, BGIOSGA024589, BGIOSGA025103, BGIOSGA021820, BGIOSGA021151, BGIOSGA029646, BGIOSGA004502, BGIOSGA018500, BGIOSGA023778, BGIOSGA021636, BGIOSGA001712, BGIOSGA028865, BGIOSGA023595, BGIOSGA012652, BGIOSGA007986, BGIOSGA001818, BGIOSGA034703,
BGIOSGA007691, BGIOSGA025961, BGIOSGA027938, BGIOSGA009755, BGIOSGA027916, BGIOSGA036494, BGIOSGA013548, BGIOSGA002255, BGIOSGA014944, BGIOSGA011488, BGIOSGA023366, BGIOSGA021213, BGIOSGA027524, BGIOSGA026101, BGIOSGA014087, BGIOSGA022428, BGIOSGA010319, BGIOSGA009229, BGIOSGA005911, BGIOSGA020123, BGIOSGA015816, BGIOSGA021953, BGIOSGA030598, BGIOSGA011118, BGIOSGA032947,
BGIOSGA011764, BGIOSGA000953, BGIOSGA006262, BGIOSGA018782, BGIOSGA004617, BGIOSGA026102, BGIOSGA003143, BGIOSGA034096, BGIOSGA005691, BGIOSGA003314, BGIOSGA027945, BGIOSGA027496, BGIOSGA019866, BGIOSGA013903, BGIOSGA013160, BGIOSGA012270, BGIOSGA027383, BGIOSGA014096, BGIOSGA016321, BGIOSGA026374, BGIOSGA023105, BGIOSGA016100, BGIOSGA013649, BGIOSGA009852, BGIOSGA024592,
BGIOSGA005730, BGIOSGA027375, BGIOSGA007799, BGIOSGA015254, BGIOSGA022030, BGIOSGA015141, BGIOSGA014060, BGIOSGA027460, BGIOSGA022440, BGIOSGA036066, BGIOSGA013795, BGIOSGA003473, BGIOSGA020235, BGIOSGA025907, BGIOSGA036440, BGIOSGA014047, BGIOSGA019183, BGIOSGA002562, BGIOSGA015056, BGIOSGA006729, BGIOSGA029622, BGIOSGA021835, BGIOSGA032508, BGIOSGA028022, BGIOSGA036765,
BGIOSGA026493, BGIOSGA027640, BGIOSGA028493, BGIOSGA028723, BGIOSGA037998, BGIOSGA025486, BGIOSGA026494, BGIOSGA038544, BGIOSGA020323, BGIOSGA002081, BGIOSGA031700, BGIOSGA009009, BGIOSGA017794, BGIOSGA031439, BGIOSGA014351, BGIOSGA032138, BGIOSGA029955, BGIOSGA005897, BGIOSGA016880, BGIOSGA013291, BGIOSGA031962, BGIOSGA005153, BGIOSGA035804, BGIOSGA039345, BGIOSGA002991,
BGIOSGA002531, BGIOSGA031593, BGIOSGA000377, BGIOSGA007857, BGIOSGA034477, BGIOSGA031035, BGIOSGA016923, BGIOSGA026546, BGIOSGA033348, BGIOSGA022063, BGIOSGA016592, BGIOSGA007769, BGIOSGA031104, BGIOSGA010256, BGIOSGA033092, BGIOSGA030807, BGIOSGA006600, BGIOSGA024745, BGIOSGA020310, BGIOSGA025369, BGIOSGA023630, BGIOSGA010123, BGIOSGA023081, BGIOSGA025012, BGIOSGA032955,
BGIOSGA028657, BGIOSGA029013, BGIOSGA012203, BGIOSGA010666, BGIOSGA009297, BGIOSGA008706, BGIOSGA039127, BGIOSGA006934, BGIOSGA028074, BGIOSGA008436, BGIOSGA028553, BGIOSGA003633, BGIOSGA002119, BGIOSGA036687, BGIOSGA007247, BGIOSGA008714, BGIOSGA039253, BGIOSGA020814, BGIOSGA021685, BGIOSGA016979, BGIOSGA029298, BGIOSGA020681, BGIOSGA029417, BGIOSGA000480, BGIOSGA017638,
BGIOSGA023451, BGIOSGA016641, BGIOSGA010101, BGIOSGA028223, BGIOSGA016239, BGIOSGA023544, BGIOSGA029988, BGIOSGA007164, BGIOSGA038988, BGIOSGA020702, BGIOSGA011399, BGIOSGA009026, BGIOSGA030677, BGIOSGA020824, BGIOSGA003804, BGIOSGA038417, BGIOSGA033203, BGIOSGA025856, BGIOSGA016176, BGIOSGA029216, BGIOSGA032811, BGIOSGA037211, BGIOSGA001169, BGIOSGA035883, BGIOSGA035529,
BGIOSGA028388, BGIOSGA022844, BGIOSGA015531, BGIOSGA014957, BGIOSGA036627, BGIOSGA029259, BGIOSGA023922, BGIOSGA018554, BGIOSGA003675, BGIOSGA038146, BGIOSGA009609, BGIOSGA038973, BGIOSGA029752, BGIOSGA017961, BGIOSGA011933, BGIOSGA023523, BGIOSGA033382, BGIOSGA020169, BGIOSGA013770, BGIOSGA016909, BGIOSGA006336, BGIOSGA029827, BGIOSGA002581, BGIOSGA033603, BGIOSGA023448,
BGIOSGA002770, BGIOSGA008161, BGIOSGA025119, BGIOSGA037170, BGIOSGA015065, BGIOSGA000759, BGIOSGA006001, BGIOSGA006086, BGIOSGA034816, BGIOSGA035868, BGIOSGA005687, BGIOSGA020063, BGIOSGA009905, BGIOSGA004194, BGIOSGA019006, BGIOSGA004067, BGIOSGA023565, BGIOSGA013840, BGIOSGA021330, BGIOSGA003355, BGIOSGA021471, BGIOSGA006805, BGIOSGA007722, BGIOSGA034314, BGIOSGA011590,
BGIOSGA009211, BGIOSGA040507, BGIOSGA005286, BGIOSGA030907, BGIOSGA004804, BGIOSGA005087, BGIOSGA028882, BGIOSGA031376, BGIOSGA023386, BGIOSGA017455, BGIOSGA010507, BGIOSGA008620, BGIOSGA019175, BGIOSGA018374, BGIOSGA021998, BGIOSGA037644, BGIOSGA013722, BGIOSGA030801, BGIOSGA006177, BGIOSGA015179, BGIOSGA019171, BGIOSGA023223, BGIOSGA016256, BGIOSGA032212, BGIOSGA009458,
BGIOSGA016252, BGIOSGA025078, BGIOSGA026322, BGIOSGA004024, BGIOSGA003251, BGIOSGA033529, BGIOSGA021234, BGIOSGA026801, BGIOSGA018707, BGIOSGA027968, BGIOSGA031665, BGIOSGA030809, BGIOSGA026928, BGIOSGA040042, BGIOSGA028215, BGIOSGA026464, BGIOSGA017733, BGIOSGA021370, BGIOSGA020355, BGIOSGA031224, BGIOSGA030689, BGIOSGA022269, BGIOSGA017372, BGIOSGA033196, BGIOSGA007360,
BGIOSGA020272, BGIOSGA034966, BGIOSGA028681, BGIOSGA007582, BGIOSGA010846, BGIOSGA028246, BGIOSGA014859, BGIOSGA017199, BGIOSGA029867, BGIOSGA030780, BGIOSGA026794, BGIOSGA039287, BGIOSGA008958, BGIOSGA025799, BGIOSGA031048, BGIOSGA019213, BGIOSGA026844, BGIOSGA013997, BGIOSGA031058, BGIOSGA016578, BGIOSGA008660, BGIOSGA009440, BGIOSGA018471, BGIOSGA011162, BGIOSGA019343,
BGIOSGA020321, BGIOSGA016638, BGIOSGA004611, BGIOSGA016962, BGIOSGA037104, BGIOSGA027656, BGIOSGA015238, BGIOSGA013973, BGIOSGA034811, BGIOSGA030389, BGIOSGA030234, BGIOSGA031177, BGIOSGA027040, BGIOSGA006029, BGIOSGA024054, BGIOSGA010928, BGIOSGA030543, BGIOSGA011930, BGIOSGA025147, BGIOSGA033732, BGIOSGA036092, BGIOSGA011053, BGIOSGA025470, BGIOSGA036075, BGIOSGA031633,
BGIOSGA017387, BGIOSGA017303, BGIOSGA005118, BGIOSGA013980, BGIOSGA008945, BGIOSGA011799, BGIOSGA023096, BGIOSGA022622, BGIOSGA037452, BGIOSGA016284, BGIOSGA035413, BGIOSGA005002, BGIOSGA037360, BGIOSGA004345, BGIOSGA003347, BGIOSGA030035, BGIOSGA025773, BGIOSGA018701, BGIOSGA028142, BGIOSGA008454, BGIOSGA020311, BGIOSGA038491, BGIOSGA004049, BGIOSGA031335, BGIOSGA024995,
BGIOSGA016038, BGIOSGA032779, BGIOSGA020478, BGIOSGA002136, BGIOSGA001923, BGIOSGA007772, BGIOSGA016187, BGIOSGA028286, BGIOSGA013721, BGIOSGA031677, BGIOSGA027951, BGIOSGA011541, BGIOSGA005988, BGIOSGA001080, BGIOSGA023941, BGIOSGA035852, BGIOSGA004382, BGIOSGA000994, BGIOSGA017718, BGIOSGA010143, BGIOSGA032657, BGIOSGA001560, BGIOSGA037887, BGIOSGA018364, BGIOSGA021601,
BGIOSGA023729, BGIOSGA002071, BGIOSGA036130, BGIOSGA004667, BGIOSGA026673, BGIOSGA022236, BGIOSGA011758, BGIOSGA039849, BGIOSGA029361, BGIOSGA028691, BGIOSGA000374, BGIOSGA036855, BGIOSGA000650, BGIOSGA022523, BGIOSGA027699, BGIOSGA017560, BGIOSGA014215, BGIOSGA036540, BGIOSGA038008, BGIOSGA021112, BGIOSGA031409, BGIOSGA013456, BGIOSGA029666, BGIOSGA025332, BGIOSGA008109,
BGIOSGA015126, BGIOSGA000193, BGIOSGA020540, BGIOSGA014504, BGIOSGA031564, BGIOSGA001331, BGIOSGA012379, BGIOSGA029071, BGIOSGA017550, BGIOSGA028743, BGIOSGA030626, BGIOSGA012985, BGIOSGA020882, BGIOSGA007054, BGIOSGA002421, BGIOSGA039160, BGIOSGA028923, BGIOSGA033102, BGIOSGA038490, BGIOSGA010399, BGIOSGA022794, BGIOSGA000038, BGIOSGA012889, BGIOSGA018178, BGIOSGA008509,
BGIOSGA020527, BGIOSGA008888, BGIOSGA022528, BGIOSGA008055, BGIOSGA016643, BGIOSGA027658, BGIOSGA035326, BGIOSGA033580, BGIOSGA027610, BGIOSGA021751, BGIOSGA032543, BGIOSGA024634, BGIOSGA018121, BGIOSGA018126, BGIOSGA022023, BGIOSGA033099, BGIOSGA021058, BGIOSGA035349, BGIOSGA037077, BGIOSGA025786, BGIOSGA005068, BGIOSGA003816, BGIOSGA002570, BGIOSGA035091, BGIOSGA025142,
BGIOSGA011724, BGIOSGA026182, BGIOSGA017682, BGIOSGA038236, BGIOSGA005840, BGIOSGA023286, BGIOSGA027773, BGIOSGA004149, BGIOSGA031885, BGIOSGA027470, BGIOSGA028951, BGIOSGA026826, BGIOSGA013566, BGIOSGA038447, BGIOSGA020536, BGIOSGA025264, BGIOSGA011577, BGIOSGA034592, BGIOSGA012097, BGIOSGA004233, BGIOSGA000109, BGIOSGA017362, BGIOSGA023875, BGIOSGA014986, BGIOSGA007516,
BGIOSGA025202, BGIOSGA027037, BGIOSGA037610, BGIOSGA021216, BGIOSGA031559, BGIOSGA008610, BGIOSGA015488, BGIOSGA029608, BGIOSGA031034, BGIOSGA027848, BGIOSGA003708, BGIOSGA030378, BGIOSGA025931, BGIOSGA037127, BGIOSGA038137, BGIOSGA021461, BGIOSGA023790, BGIOSGA040629, BGIOSGA018673, BGIOSGA011934, BGIOSGA020278, BGIOSGA036859, BGIOSGA016505, BGIOSGA033627, BGIOSGA029881,
BGIOSGA003627, BGIOSGA020066, BGIOSGA038509, BGIOSGA009668, BGIOSGA019051, BGIOSGA005411, BGIOSGA028234, BGIOSGA023596, BGIOSGA008021, BGIOSGA038046, BGIOSGA003942, BGIOSGA010606, BGIOSGA031928, BGIOSGA000724, BGIOSGA004510, BGIOSGA017877, BGIOSGA006432, BGIOSGA037210, BGIOSGA000290, BGIOSGA034670, BGIOSGA022760, BGIOSGA026898, BGIOSGA034283, BGIOSGA000835, BGIOSGA023339,
BGIOSGA033363, BGIOSGA003848, BGIOSGA002073, BGIOSGA032778, BGIOSGA021437, BGIOSGA023100, BGIOSGA037380, BGIOSGA027285, BGIOSGA001393, BGIOSGA038397, BGIOSGA024794, BGIOSGA031258, BGIOSGA005430, BGIOSGA038449, BGIOSGA003211, BGIOSGA028686, BGIOSGA039408, BGIOSGA018356, BGIOSGA025625, BGIOSGA036258, BGIOSGA026621, BGIOSGA029376, BGIOSGA008262, BGIOSGA008940, BGIOSGA037026,
BGIOSGA032084, BGIOSGA004208, BGIOSGA000378, BGIOSGA002245, BGIOSGA011106, BGIOSGA016235, BGIOSGA022517, BGIOSGA028818, BGIOSGA006075, BGIOSGA030368, BGIOSGA011696, BGIOSGA001442, BGIOSGA016625, BGIOSGA038071, BGIOSGA022396, BGIOSGA010306, BGIOSGA029458, BGIOSGA022501, BGIOSGA030435, BGIOSGA002900, BGIOSGA015692, BGIOSGA038669, BGIOSGA005027, BGIOSGA009910, BGIOSGA039707,
BGIOSGA010274, BGIOSGA032314, BGIOSGA002826, BGIOSGA013066, BGIOSGA029695, BGIOSGA000220, BGIOSGA027247, BGIOSGA007921, BGIOSGA004134, BGIOSGA020370, BGIOSGA009994, BGIOSGA023829, BGIOSGA013884, BGIOSGA016609, BGIOSGA021705, BGIOSGA028725, BGIOSGA012201, BGIOSGA017079, BGIOSGA011417, BGIOSGA007849, BGIOSGA014092, BGIOSGA013200, BGIOSGA024661, BGIOSGA022631, BGIOSGA036642,
BGIOSGA007908, BGIOSGA027314, BGIOSGA000064, BGIOSGA016796, BGIOSGA021529, BGIOSGA011426, BGIOSGA000739, BGIOSGA009141, BGIOSGA002236, BGIOSGA013623, BGIOSGA019212, BGIOSGA018054, BGIOSGA008326, BGIOSGA001012, BGIOSGA030596, BGIOSGA031270, BGIOSGA018923, BGIOSGA032629, BGIOSGA028704, BGIOSGA018075, BGIOSGA020732, BGIOSGA025701, BGIOSGA001060, BGIOSGA011681, BGIOSGA010565,
BGIOSGA003169, BGIOSGA025024, BGIOSGA033904, BGIOSGA013017, BGIOSGA037564, BGIOSGA033898, BGIOSGA006598, BGIOSGA032011, BGIOSGA013208, BGIOSGA010561, BGIOSGA028129, BGIOSGA006680, BGIOSGA021174, BGIOSGA010925, BGIOSGA012642, BGIOSGA021587, BGIOSGA034293, BGIOSGA000572, BGIOSGA006522, BGIOSGA036546, BGIOSGA013920, BGIOSGA039947, BGIOSGA015729, BGIOSGA019750, BGIOSGA011220,
BGIOSGA005119, BGIOSGA020572, BGIOSGA036376, BGIOSGA018256, BGIOSGA011997, BGIOSGA022775, BGIOSGA029919, BGIOSGA029548, BGIOSGA039488, BGIOSGA021648, BGIOSGA031440, BGIOSGA011296, BGIOSGA019949, BGIOSGA001206, BGIOSGA028585, BGIOSGA031581, BGIOSGA007909, BGIOSGA005532, BGIOSGA003468, BGIOSGA023771, BGIOSGA019015, BGIOSGA014887, BGIOSGA024527, BGIOSGA039731, BGIOSGA018238,
BGIOSGA035027, BGIOSGA031888, BGIOSGA033421, BGIOSGA012385, BGIOSGA003276, BGIOSGA017948, BGIOSGA019670, BGIOSGA028426, BGIOSGA017978, BGIOSGA030578, BGIOSGA004762, BGIOSGA033884, BGIOSGA014021, BGIOSGA029576, BGIOSGA002057, BGIOSGA031346, BGIOSGA034476, BGIOSGA032223, BGIOSGA026196, BGIOSGA032549, BGIOSGA012791, BGIOSGA001348, BGIOSGA037541, BGIOSGA018043, BGIOSGA000162,
BGIOSGA014846, BGIOSGA032173, BGIOSGA014883, BGIOSGA021217, BGIOSGA012544, BGIOSGA037839, BGIOSGA019277, BGIOSGA013733, BGIOSGA007500, BGIOSGA037837, BGIOSGA034599, BGIOSGA027435, BGIOSGA011233, BGIOSGA023333, BGIOSGA040634, BGIOSGA024413, BGIOSGA012119, BGIOSGA017793, BGIOSGA011802, BGIOSGA029198, BGIOSGA003437, BGIOSGA010624, BGIOSGA033951, BGIOSGA023846, BGIOSGA037430,
BGIOSGA030216, BGIOSGA007945, BGIOSGA028968, BGIOSGA009019, BGIOSGA023558, BGIOSGA013712, BGIOSGA004207, BGIOSGA014188, BGIOSGA038193, BGIOSGA012974, BGIOSGA024285, BGIOSGA017603, BGIOSGA030829, BGIOSGA013907, BGIOSGA009215, BGIOSGA027342, BGIOSGA013067, BGIOSGA009003, BGIOSGA034583, BGIOSGA012916, BGIOSGA030351, BGIOSGA015667, BGIOSGA015710, BGIOSGA000857, BGIOSGA025741,
BGIOSGA021319, BGIOSGA034415, BGIOSGA022014, BGIOSGA023552, BGIOSGA017432, BGIOSGA009650, BGIOSGA031408, BGIOSGA027221, BGIOSGA031526, BGIOSGA025169, BGIOSGA012944, BGIOSGA010519, BGIOSGA010465, BGIOSGA019083, BGIOSGA028334, BGIOSGA021366, BGIOSGA040032, BGIOSGA008232, BGIOSGA001111, BGIOSGA025977, BGIOSGA011492, BGIOSGA031769, BGIOSGA019035, BGIOSGA030468, BGIOSGA013061,
BGIOSGA037817, BGIOSGA003927, BGIOSGA035206, BGIOSGA022797, BGIOSGA035759, BGIOSGA027647, BGIOSGA035665, BGIOSGA016055, BGIOSGA025439, BGIOSGA013406, BGIOSGA030200, BGIOSGA018575, BGIOSGA040019, BGIOSGA001839, BGIOSGA028695, BGIOSGA018426, BGIOSGA020149, BGIOSGA022468, BGIOSGA032048, BGIOSGA038471, BGIOSGA007228, BGIOSGA021656, BGIOSGA003730, BGIOSGA036002, BGIOSGA037374,
BGIOSGA000110, BGIOSGA032294, BGIOSGA001127, BGIOSGA024674, BGIOSGA001397, BGIOSGA010460, BGIOSGA007024, BGIOSGA007937, BGIOSGA005265, BGIOSGA001405, BGIOSGA035925, BGIOSGA035796, BGIOSGA038617, BGIOSGA025941, BGIOSGA012479, BGIOSGA016160, BGIOSGA035007, BGIOSGA032149, BGIOSGA011481, BGIOSGA005471, BGIOSGA005460, BGIOSGA029052, BGIOSGA017348, BGIOSGA030100, BGIOSGA035293,
BGIOSGA022512, BGIOSGA020477, BGIOSGA012894, BGIOSGA014229, BGIOSGA037773, BGIOSGA019648, BGIOSGA007993, BGIOSGA016820, BGIOSGA033137, BGIOSGA027414, BGIOSGA006438, BGIOSGA015049, BGIOSGA001745, BGIOSGA006628, BGIOSGA006728, BGIOSGA005338, BGIOSGA009836, BGIOSGA029455, BGIOSGA040483, BGIOSGA001212, BGIOSGA036929, BGIOSGA030602, BGIOSGA007779, BGIOSGA020654, BGIOSGA026506,
BGIOSGA029792, BGIOSGA012671, BGIOSGA028804, BGIOSGA017381, BGIOSGA011718, BGIOSGA035322, BGIOSGA016312, BGIOSGA035989, BGIOSGA020328, BGIOSGA000275, BGIOSGA030634, BGIOSGA017942, BGIOSGA016492, BGIOSGA026897, BGIOSGA008329, BGIOSGA036945, BGIOSGA020611, BGIOSGA036591, BGIOSGA031296, BGIOSGA006046, BGIOSGA019571, BGIOSGA029459, BGIOSGA011894, BGIOSGA010286, BGIOSGA022000,
BGIOSGA000580, BGIOSGA019185, BGIOSGA029466, BGIOSGA029322, BGIOSGA001126, BGIOSGA007733, BGIOSGA006871, BGIOSGA015557, BGIOSGA017377, BGIOSGA024080, BGIOSGA011944, BGIOSGA018202, BGIOSGA027900, BGIOSGA011490, BGIOSGA014053, BGIOSGA031406, BGIOSGA021469, BGIOSGA016567, BGIOSGA035678, BGIOSGA008665, BGIOSGA033838, BGIOSGA022577, BGIOSGA005030, BGIOSGA004182, BGIOSGA027685,
BGIOSGA015880, BGIOSGA015145, BGIOSGA029868, BGIOSGA003275, BGIOSGA014933, BGIOSGA025904, BGIOSGA025663, BGIOSGA029934, BGIOSGA016429, BGIOSGA027384, BGIOSGA032305, BGIOSGA019844, BGIOSGA034827, BGIOSGA011036, BGIOSGA031384, BGIOSGA020317, BGIOSGA010931, BGIOSGA017654, BGIOSGA015450, BGIOSGA035237, BGIOSGA017838, BGIOSGA009873, BGIOSGA031086, BGIOSGA033740, BGIOSGA006486,
BGIOSGA010969, BGIOSGA022675, BGIOSGA037219, BGIOSGA005844, BGIOSGA007215, BGIOSGA007173, BGIOSGA031524, BGIOSGA033500, BGIOSGA002090, BGIOSGA031702, BGIOSGA029368, BGIOSGA029840, BGIOSGA010695, BGIOSGA009962, BGIOSGA002352, BGIOSGA023325, BGIOSGA019318, BGIOSGA023616, BGIOSGA027636, BGIOSGA036659, BGIOSGA012717, BGIOSGA034641, BGIOSGA008664, BGIOSGA012573, BGIOSGA005009,
BGIOSGA018674, BGIOSGA032885, BGIOSGA024129, BGIOSGA022381, BGIOSGA014668, BGIOSGA004464, BGIOSGA004739, BGIOSGA028833, BGIOSGA031241, BGIOSGA025689, BGIOSGA032925, BGIOSGA005938, BGIOSGA006550, BGIOSGA022481, BGIOSGA034817, BGIOSGA035033, BGIOSGA012741, BGIOSGA017593, BGIOSGA031913, BGIOSGA037738, BGIOSGA026523, BGIOSGA035071, BGIOSGA025669, BGIOSGA019298, BGIOSGA031196,
BGIOSGA004118, BGIOSGA034402, BGIOSGA022241, BGIOSGA012085, BGIOSGA014095, BGIOSGA035896, BGIOSGA009299, BGIOSGA004385, BGIOSGA002436, BGIOSGA025873, BGIOSGA026623, BGIOSGA005018, BGIOSGA035680, BGIOSGA019247, BGIOSGA032105, BGIOSGA030106, BGIOSGA027751, BGIOSGA010211, BGIOSGA007601, BGIOSGA007125, BGIOSGA012750, BGIOSGA032638, BGIOSGA010295, BGIOSGA002691, BGIOSGA003088,
BGIOSGA015678, BGIOSGA020137, BGIOSGA018794, BGIOSGA018736, BGIOSGA037138, BGIOSGA007133, BGIOSGA013802, BGIOSGA031621, BGIOSGA002867, BGIOSGA034847, BGIOSGA032341, BGIOSGA015627, BGIOSGA035356, BGIOSGA032696, BGIOSGA017934, BGIOSGA035266, BGIOSGA025011, BGIOSGA003166, BGIOSGA017853, BGIOSGA004581, BGIOSGA026746, BGIOSGA000124, BGIOSGA007548, BGIOSGA034341, BGIOSGA018644,
BGIOSGA035403, BGIOSGA012191, BGIOSGA015595, BGIOSGA008582, BGIOSGA006614, BGIOSGA009175, BGIOSGA030288, BGIOSGA029741, BGIOSGA029044, BGIOSGA021899, BGIOSGA008447, BGIOSGA036744, BGIOSGA001761, BGIOSGA040742, BGIOSGA031877, BGIOSGA013843, BGIOSGA039691, BGIOSGA008626, BGIOSGA024241, BGIOSGA014545, BGIOSGA022884, BGIOSGA033239, BGIOSGA010826, BGIOSGA003667, BGIOSGA007027,
BGIOSGA028076, BGIOSGA036537, BGIOSGA014145, BGIOSGA029693, BGIOSGA013675, BGIOSGA036388, BGIOSGA002893, BGIOSGA029880, BGIOSGA032241, BGIOSGA009808, BGIOSGA016098, BGIOSGA025386, BGIOSGA007900, BGIOSGA020240, BGIOSGA018395, BGIOSGA012744, BGIOSGA029539, BGIOSGA033781, BGIOSGA005448, BGIOSGA013719, BGIOSGA019248, BGIOSGA006017, BGIOSGA030129, BGIOSGA015018, BGIOSGA007423,
BGIOSGA021388, BGIOSGA038894, BGIOSGA015497, BGIOSGA002266, BGIOSGA030167, BGIOSGA028436, BGIOSGA029618, BGIOSGA017545, BGIOSGA020973, BGIOSGA005356, BGIOSGA035405, BGIOSGA004004, BGIOSGA022382, BGIOSGA000200, BGIOSGA037698, BGIOSGA029596, BGIOSGA021630, BGIOSGA035561, BGIOSGA028866, BGIOSGA017596, BGIOSGA004282, BGIOSGA039503, BGIOSGA012988, BGIOSGA039791, BGIOSGA035419,
BGIOSGA014269, BGIOSGA005146, BGIOSGA028718, BGIOSGA023970, BGIOSGA007144, BGIOSGA024273, BGIOSGA034330, BGIOSGA026003, BGIOSGA000075, BGIOSGA021754, BGIOSGA024681, BGIOSGA040633, BGIOSGA020596, BGIOSGA035351, BGIOSGA021521, BGIOSGA003094, BGIOSGA019172, BGIOSGA030880, BGIOSGA030085, BGIOSGA023904, BGIOSGA031333, BGIOSGA002172, BGIOSGA025447, BGIOSGA013801, BGIOSGA003056,
BGIOSGA017093, BGIOSGA002212, BGIOSGA035088, BGIOSGA004325, BGIOSGA029220, BGIOSGA025476, BGIOSGA032768, BGIOSGA036210, BGIOSGA001640, BGIOSGA009401, BGIOSGA033299, BGIOSGA015127, BGIOSGA001175, BGIOSGA032063, BGIOSGA031031, BGIOSGA015954, BGIOSGA016662, BGIOSGA037595, BGIOSGA025240, BGIOSGA039169, BGIOSGA009362, BGIOSGA020330, BGIOSGA020726, BGIOSGA001369, BGIOSGA020043,
BGIOSGA009207, BGIOSGA025517, BGIOSGA008499, BGIOSGA003641, BGIOSGA019840, BGIOSGA011199, BGIOSGA030248, BGIOSGA002792, BGIOSGA001714, BGIOSGA013660, BGIOSGA012590, BGIOSGA009580, BGIOSGA029003, BGIOSGA037687, BGIOSGA034323, BGIOSGA007549, BGIOSGA001033, BGIOSGA040729, BGIOSGA032526, BGIOSGA005373, BGIOSGA017579, BGIOSGA026956, BGIOSGA034049, BGIOSGA000729, BGIOSGA037955,
BGIOSGA026566, BGIOSGA025136, BGIOSGA040108, BGIOSGA027089, BGIOSGA036186, BGIOSGA023686, BGIOSGA009612, BGIOSGA016586, BGIOSGA024284, BGIOSGA033370, BGIOSGA003378, BGIOSGA036341, BGIOSGA004086, BGIOSGA016769, BGIOSGA006256, BGIOSGA003981, BGIOSGA022360, BGIOSGA022125, BGIOSGA002132, BGIOSGA003400, BGIOSGA001558, BGIOSGA024994, BGIOSGA014637, BGIOSGA031703, BGIOSGA029226,
BGIOSGA000560, BGIOSGA020587, BGIOSGA029776, BGIOSGA012811, BGIOSGA019209, BGIOSGA012063, BGIOSGA011242, BGIOSGA032412, BGIOSGA014218, BGIOSGA018156, BGIOSGA007776, BGIOSGA038010, BGIOSGA020546, BGIOSGA003766, BGIOSGA025984, BGIOSGA036218, BGIOSGA000204, BGIOSGA011698, BGIOSGA009936, BGIOSGA038527, BGIOSGA015860, BGIOSGA021046, BGIOSGA001470, BGIOSGA033403, BGIOSGA007577,
BGIOSGA027361, BGIOSGA033457, BGIOSGA022925, BGIOSGA019556, BGIOSGA036480, BGIOSGA020748, BGIOSGA037798, BGIOSGA021846, BGIOSGA037447, BGIOSGA040584, BGIOSGA016423, BGIOSGA013569, BGIOSGA022388, BGIOSGA004640, BGIOSGA011871, BGIOSGA002683, BGIOSGA000849, BGIOSGA007341, BGIOSGA035072, BGIOSGA023421, BGIOSGA015090, BGIOSGA031390, BGIOSGA031538, BGIOSGA037812, BGIOSGA023423,
BGIOSGA004567, BGIOSGA000461, BGIOSGA031637, BGIOSGA014423, BGIOSGA034825, BGIOSGA036533, BGIOSGA017908, BGIOSGA019708, BGIOSGA030675, BGIOSGA023095, BGIOSGA007383, BGIOSGA010813, BGIOSGA036462, BGIOSGA013815, BGIOSGA004158, BGIOSGA040743, BGIOSGA021444, BGIOSGA011602, BGIOSGA010912, BGIOSGA032877, BGIOSGA014221, BGIOSGA037121, BGIOSGA028773, BGIOSGA024779, BGIOSGA017459,
BGIOSGA030961, BGIOSGA025026, BGIOSGA018331, BGIOSGA031019, BGIOSGA027574, BGIOSGA038459, BGIOSGA014098, BGIOSGA028880, BGIOSGA016257, BGIOSGA023279, BGIOSGA014783, BGIOSGA034131, BGIOSGA023364, BGIOSGA011922, BGIOSGA023107, BGIOSGA006973, BGIOSGA005699, BGIOSGA026803, BGIOSGA003973, BGIOSGA006687, BGIOSGA015343, BGIOSGA012252, BGIOSGA019701, BGIOSGA011703, BGIOSGA011962,
BGIOSGA035894, BGIOSGA021415, BGIOSGA008146, BGIOSGA026958, BGIOSGA018412, BGIOSGA023297, BGIOSGA027334, BGIOSGA023006, BGIOSGA033937, BGIOSGA036428, BGIOSGA002231, BGIOSGA021896, BGIOSGA023783, BGIOSGA030815, BGIOSGA029470, BGIOSGA015113, BGIOSGA023138, BGIOSGA033424, BGIOSGA002820, BGIOSGA007420, BGIOSGA024229, BGIOSGA032220, BGIOSGA019882, BGIOSGA000915, BGIOSGA030317,
BGIOSGA023431, BGIOSGA020532, BGIOSGA036073, BGIOSGA027770, BGIOSGA012066, BGIOSGA004368, BGIOSGA027994, BGIOSGA023224, BGIOSGA015834, BGIOSGA028983, BGIOSGA035041, BGIOSGA032829, BGIOSGA013758, BGIOSGA002243, BGIOSGA012265, BGIOSGA025013, BGIOSGA016330, BGIOSGA007312, BGIOSGA033088, BGIOSGA033350, BGIOSGA037809, BGIOSGA017975, BGIOSGA015552, BGIOSGA012259, BGIOSGA006028,
BGIOSGA012665, BGIOSGA031106, BGIOSGA028838, BGIOSGA004166, BGIOSGA000085, BGIOSGA017881, BGIOSGA009192, BGIOSGA019163, BGIOSGA032203, BGIOSGA026538, BGIOSGA031960, BGIOSGA003485, BGIOSGA028414, BGIOSGA034442, BGIOSGA007444, BGIOSGA037557, BGIOSGA002224, BGIOSGA020234, BGIOSGA011683, BGIOSGA003660, BGIOSGA007761, BGIOSGA012083, BGIOSGA007463, BGIOSGA000950, BGIOSGA027700,
BGIOSGA017627, BGIOSGA017759, BGIOSGA009898, BGIOSGA026997, BGIOSGA013558, BGIOSGA036705, BGIOSGA019807, BGIOSGA000753, BGIOSGA025185, BGIOSGA031381, BGIOSGA004844, BGIOSGA006576, BGIOSGA004553, BGIOSGA015229, BGIOSGA009329, BGIOSGA020809, BGIOSGA021807, BGIOSGA002249, BGIOSGA017667, BGIOSGA002000, BGIOSGA019622, BGIOSGA007345, BGIOSGA017656, BGIOSGA002787, BGIOSGA029549,
BGIOSGA033933, BGIOSGA007542, BGIOSGA024985, BGIOSGA017738, BGIOSGA031264, BGIOSGA007398, BGIOSGA013207, BGIOSGA013877, BGIOSGA040666, BGIOSGA040184, BGIOSGA035977, BGIOSGA014697, BGIOSGA015784, BGIOSGA025464, BGIOSGA005244, BGIOSGA030118, BGIOSGA022263, BGIOSGA003206, BGIOSGA036004, BGIOSGA015005, BGIOSGA035458, BGIOSGA033050, BGIOSGA030732, BGIOSGA038253, BGIOSGA011998,
BGIOSGA007003, BGIOSGA032096, BGIOSGA030495, BGIOSGA015434, BGIOSGA019018, BGIOSGA028734, BGIOSGA001896, BGIOSGA026200, BGIOSGA028772, BGIOSGA011742, BGIOSGA003172, BGIOSGA013236, BGIOSGA033187, BGIOSGA019094, BGIOSGA032557, BGIOSGA024888, BGIOSGA010114, BGIOSGA032465, BGIOSGA020983, BGIOSGA033017, BGIOSGA023607, BGIOSGA018024, BGIOSGA003372, BGIOSGA038556, BGIOSGA019738,
BGIOSGA030192, BGIOSGA036371, BGIOSGA003026, BGIOSGA003678, BGIOSGA030240, BGIOSGA031289, BGIOSGA011097, BGIOSGA016569, BGIOSGA025323, BGIOSGA024905, BGIOSGA025814, BGIOSGA031623, BGIOSGA031911, BGIOSGA031605, BGIOSGA013529, BGIOSGA019077, BGIOSGA031240, BGIOSGA028510, BGIOSGA000967, BGIOSGA036033, BGIOSGA006439, BGIOSGA031969, BGIOSGA029537, BGIOSGA010314, BGIOSGA002786,
BGIOSGA034394, BGIOSGA023300, BGIOSGA033014, BGIOSGA014739, BGIOSGA019118, BGIOSGA013018, BGIOSGA004689, BGIOSGA017826, BGIOSGA023506, BGIOSGA014564, BGIOSGA036606, BGIOSGA039320, BGIOSGA001225, BGIOSGA037458, BGIOSGA003582, BGIOSGA032226, BGIOSGA009981, BGIOSGA018293, BGIOSGA008890, BGIOSGA006310, BGIOSGA005669, BGIOSGA021628, BGIOSGA005530, BGIOSGA030430, BGIOSGA022129,
BGIOSGA006861, BGIOSGA034068, BGIOSGA001481, BGIOSGA037676, BGIOSGA003737, BGIOSGA013550, BGIOSGA022886, BGIOSGA009781, BGIOSGA000088, BGIOSGA029745, BGIOSGA000061, BGIOSGA028067, BGIOSGA014518, BGIOSGA002549, BGIOSGA012555, BGIOSGA040549, BGIOSGA004654, BGIOSGA015228, BGIOSGA029105, BGIOSGA025935, BGIOSGA013893, BGIOSGA000513, BGIOSGA027762, BGIOSGA004629, BGIOSGA024096,
BGIOSGA010686, BGIOSGA005083, BGIOSGA028584, BGIOSGA003686, BGIOSGA008829, BGIOSGA003510, BGIOSGA019187, BGIOSGA012593, BGIOSGA033001, BGIOSGA016798, BGIOSGA020489, BGIOSGA027865, BGIOSGA014816, BGIOSGA020335, BGIOSGA024381, BGIOSGA024777, BGIOSGA032614, BGIOSGA029640, BGIOSGA031290, BGIOSGA018194, BGIOSGA027623, BGIOSGA030589, BGIOSGA012460, BGIOSGA031431, BGIOSGA006587,
BGIOSGA009018, BGIOSGA017308, BGIOSGA013329, BGIOSGA015587, BGIOSGA006377, BGIOSGA000818, BGIOSGA012279, BGIOSGA014770, BGIOSGA019420, BGIOSGA017674, BGIOSGA026053, BGIOSGA034371, BGIOSGA024778, BGIOSGA030703, BGIOSGA036420, BGIOSGA040461, BGIOSGA002138, BGIOSGA007466, BGIOSGA029830, BGIOSGA029869, BGIOSGA002956, BGIOSGA038674, BGIOSGA040316, BGIOSGA000644, BGIOSGA003318,
BGIOSGA008500, BGIOSGA029487, BGIOSGA023470, BGIOSGA037599, BGIOSGA025182, BGIOSGA004235, BGIOSGA016861, BGIOSGA015841, BGIOSGA012949, BGIOSGA037033, BGIOSGA028392, BGIOSGA024561, BGIOSGA013677, BGIOSGA032143, BGIOSGA014233, BGIOSGA019042, BGIOSGA027546, BGIOSGA036097, BGIOSGA005987, BGIOSGA025804, BGIOSGA015212, BGIOSGA017491, BGIOSGA024591, BGIOSGA015130, BGIOSGA003922,
BGIOSGA000637, BGIOSGA031057, BGIOSGA034803, BGIOSGA033155, BGIOSGA030252, BGIOSGA015820, BGIOSGA016118, BGIOSGA022965, BGIOSGA022576, BGIOSGA033456, BGIOSGA001428, BGIOSGA022328, BGIOSGA023909, BGIOSGA024588, BGIOSGA002904, BGIOSGA022625, BGIOSGA025093, BGIOSGA019369, BGIOSGA005225, BGIOSGA021584, BGIOSGA035892, BGIOSGA006773, BGIOSGA036447, BGIOSGA020982, BGIOSGA002964,
BGIOSGA015993, BGIOSGA014553, BGIOSGA008142, BGIOSGA020134, BGIOSGA033888, BGIOSGA001025, BGIOSGA016956, BGIOSGA036783, BGIOSGA014187, BGIOSGA024979, BGIOSGA039016, BGIOSGA024545, BGIOSGA000479, BGIOSGA007954, BGIOSGA033311, BGIOSGA025278, BGIOSGA023301, BGIOSGA030121, BGIOSGA005501, BGIOSGA034686, BGIOSGA003670, BGIOSGA005745, BGIOSGA015794, BGIOSGA014798, BGIOSGA024364,
BGIOSGA006972, BGIOSGA022772, BGIOSGA003980, BGIOSGA039284, BGIOSGA019692, BGIOSGA013312, BGIOSGA022560, BGIOSGA002213, BGIOSGA008320, BGIOSGA008225, BGIOSGA035387, BGIOSGA020379, BGIOSGA032760, BGIOSGA004989, BGIOSGA032511, BGIOSGA018218, BGIOSGA036883, BGIOSGA022624, BGIOSGA024215, BGIOSGA037754, BGIOSGA022953, BGIOSGA009702, BGIOSGA000938, BGIOSGA001502, BGIOSGA015889,
BGIOSGA007428, BGIOSGA019774, BGIOSGA037494, BGIOSGA011755, BGIOSGA020106, BGIOSGA002248, BGIOSGA015752, BGIOSGA000599, BGIOSGA031303, BGIOSGA015555, BGIOSGA005970, BGIOSGA007310, BGIOSGA013351, BGIOSGA031683, BGIOSGA034129, BGIOSGA025194, BGIOSGA004372, BGIOSGA006568, BGIOSGA003876, BGIOSGA024095, BGIOSGA026244, BGIOSGA023491, BGIOSGA023647, BGIOSGA012388, BGIOSGA020755,
BGIOSGA034914, BGIOSGA031992, BGIOSGA025903, BGIOSGA018652, BGIOSGA005351, BGIOSGA007458, BGIOSGA028216, BGIOSGA023509, BGIOSGA005011, BGIOSGA036380, BGIOSGA017630, BGIOSGA007507, BGIOSGA033276, BGIOSGA016762, BGIOSGA025454, BGIOSGA025404, BGIOSGA011407, BGIOSGA008909, BGIOSGA014581, BGIOSGA031592, BGIOSGA022245, BGIOSGA034593, BGIOSGA019184, BGIOSGA005242, BGIOSGA025686,
BGIOSGA003125, BGIOSGA019966, BGIOSGA032373, BGIOSGA037807, BGIOSGA002346, BGIOSGA028049, BGIOSGA013055, BGIOSGA033896, BGIOSGA023579, BGIOSGA018911, BGIOSGA030144, BGIOSGA031312, BGIOSGA000584, BGIOSGA016415, BGIOSGA013457, BGIOSGA039708, BGIOSGA031667, BGIOSGA013180, BGIOSGA009193, BGIOSGA019339, BGIOSGA027315, BGIOSGA020029, BGIOSGA035134, BGIOSGA039652, BGIOSGA004100,
BGIOSGA031377, BGIOSGA037058, BGIOSGA022642, BGIOSGA040657, BGIOSGA020279, BGIOSGA017726, BGIOSGA038428, BGIOSGA020048, BGIOSGA035800, BGIOSGA029796, BGIOSGA005091, BGIOSGA036437, BGIOSGA035819, BGIOSGA035976, BGIOSGA022341, BGIOSGA040442, BGIOSGA010258, BGIOSGA027599, BGIOSGA031084, BGIOSGA034356, BGIOSGA033032, BGIOSGA008392, BGIOSGA026001, BGIOSGA006940, BGIOSGA012484,
BGIOSGA031804, BGIOSGA008315, BGIOSGA014105, BGIOSGA001245, BGIOSGA015774, BGIOSGA034047, BGIOSGA001227, BGIOSGA001907, BGIOSGA010480, BGIOSGA016816, BGIOSGA032160, BGIOSGA007798, BGIOSGA024921, BGIOSGA000576, BGIOSGA036165, BGIOSGA010479, BGIOSGA006402, BGIOSGA021299, BGIOSGA016596, BGIOSGA025045, BGIOSGA035803, BGIOSGA025624, BGIOSGA036023, BGIOSGA025031, BGIOSGA016197,
BGIOSGA001705, BGIOSGA005755, BGIOSGA035691, BGIOSGA007280, BGIOSGA001407, BGIOSGA006497, BGIOSGA007320, BGIOSGA006700, BGIOSGA003227, BGIOSGA038214, BGIOSGA025595, BGIOSGA005626, BGIOSGA001396, BGIOSGA020141, BGIOSGA036195, BGIOSGA006259, BGIOSGA036164, BGIOSGA004261, BGIOSGA014470, BGIOSGA027400, BGIOSGA002166, BGIOSGA004652, BGIOSGA027849, BGIOSGA011071, BGIOSGA013106,
BGIOSGA030778, BGIOSGA019729, BGIOSGA021937, BGIOSGA008136, BGIOSGA022979, BGIOSGA005288, BGIOSGA002530, BGIOSGA004991, BGIOSGA015082, BGIOSGA037538, BGIOSGA023072, BGIOSGA010752, BGIOSGA024366, BGIOSGA027421, BGIOSGA021074, BGIOSGA030042, BGIOSGA007888, BGIOSGA002760, BGIOSGA019893, BGIOSGA004558, BGIOSGA012292, BGIOSGA004380, BGIOSGA016053, BGIOSGA027579, BGIOSGA029525,
BGIOSGA027029, BGIOSGA006451, BGIOSGA031518, BGIOSGA008740, BGIOSGA017518, BGIOSGA022503, BGIOSGA031143, BGIOSGA029078, BGIOSGA010824, BGIOSGA014377, BGIOSGA024807, BGIOSGA009607, BGIOSGA032921, BGIOSGA006454, BGIOSGA022812, BGIOSGA000789, BGIOSGA000462, BGIOSGA008792, BGIOSGA020262, BGIOSGA017400, BGIOSGA020222, BGIOSGA020460, BGIOSGA016972, BGIOSGA002160, BGIOSGA013910,
BGIOSGA004646, BGIOSGA029047, BGIOSGA019920, BGIOSGA031823, BGIOSGA001620, BGIOSGA000022, BGIOSGA008292, BGIOSGA031905, BGIOSGA003122, BGIOSGA032939, BGIOSGA008612, BGIOSGA010699, BGIOSGA003177, BGIOSGA010984, BGIOSGA020306, BGIOSGA023278, BGIOSGA017412, BGIOSGA009680, BGIOSGA012712, BGIOSGA015825, BGIOSGA022089, BGIOSGA024558, BGIOSGA005031, BGIOSGA037888, BGIOSGA028404,
BGIOSGA030532, BGIOSGA018637, BGIOSGA000006, BGIOSGA019324, BGIOSGA005534, BGIOSGA012683, BGIOSGA026865, BGIOSGA014214, BGIOSGA004335, BGIOSGA017322, BGIOSGA004622, BGIOSGA014656, BGIOSGA016281, BGIOSGA002258, BGIOSGA011796, BGIOSGA020367, BGIOSGA029125, BGIOSGA009350, BGIOSGA011982, BGIOSGA009627, BGIOSGA037249, BGIOSGA019722, BGIOSGA008197, BGIOSGA005301, BGIOSGA026310,
BGIOSGA021272, BGIOSGA009857, BGIOSGA003011, BGIOSGA037329, BGIOSGA035487, BGIOSGA005062, BGIOSGA018757, BGIOSGA017916, BGIOSGA013954, BGIOSGA001724, BGIOSGA014260, BGIOSGA010949, BGIOSGA033290, BGIOSGA025363, BGIOSGA001523, BGIOSGA002857, BGIOSGA001355, BGIOSGA033486, BGIOSGA000005, BGIOSGA035389, BGIOSGA000773, BGIOSGA018979, BGIOSGA037618, BGIOSGA012195, BGIOSGA023672
